Prephenate biosynthesis in Paraburkholderia solisilvae

Class: Metabolic intermediate biosynthesis. Proteins placed by automatic annotation (unreviewed entries).

Sub-pathway: prephenate from chorismate
Step 1 of 1: chorismate mutase (EC 5.4.99.5). Genes: LMG29739_04815 (A0A6J5EJJ7), LMG29739_05193 (A0A6J5EMY8)
  chorismate = prephenate [RHEA:13897]
Step 1 of 1: chorismate mutase (EC 5.4.99.5); prephenate dehydratase (EC 4.2.1.51). Genes: pheA (LMG29739_04221, A0A6J5EBK2)
  chorismate = prephenate [RHEA:13897]
  prephenate + H(+) = 3-phenylpyruvate + CO2 + H2O [RHEA:21648]
